Fe-Mo cofactor biosynthesis in Rhodoferax antarcticus ANT.BR

Class: Cofactor biosynthesis. Proteins placed by automatic annotation (unreviewed entries).

Other members. Genes: nifE (BLL52_1664, A0A1Q8YFU2), nifB (BLL52_1628, A0A1Q8YFX0), nifN (BLL52_1665, A0A1Q8YG76)
